UDP-alpha-D-glucuronate biosynthesis in Bombycilla garrulus

Class: Nucleotide-sugar biosynthesis. Proteins placed by automatic annotation (unreviewed entries).

Sub-pathway: UDP-alpha-D-glucuronate from UDP-alpha-D-glucose
Step 1 of 1: UDP-glucose 6-dehydrogenase (EC 1.1.1.22). Genes: Ugdh (BOMGAR_R02831, A0A7L1MAC3)
  UDP-alpha-D-glucose + 2 NAD(+) + H2O = UDP-alpha-D-glucuronate + 2 NADH + 3 H(+) [RHEA:23596]
